Peptidyl-diphthamide biosynthesis in Poecile atricapillus

Class: Protein modification. Proteins placed by automatic annotation (unreviewed entries).

Member: diphthine--ammonia ligase (EC 6.3.1.14). Genes: Dph6 (POEATR_R10740, A0A7K7QAS5)
  diphthine-[translation elongation factor 2] + NH4(+) + ATP = diphthamide-[translation elongation factor 2] + AMP + diphosphate + H(+) [RHEA:19753]
Member: 2-(3-amino-3-carboxypropyl)histidine synthase (EC 2.5.1.108). Genes: Dph1 (POEATR_R02340, A0A7K7QPU2)
  L-histidyl-[translation elongation factor 2] + S-adenosyl-L-methionine = 2-[(3S)-amino-3-carboxypropyl]-L-histidyl-[translation elongation factor 2] + S-methyl-5'-thioadenosine + H(+) [RHEA:36783]
Member: diphthine methyl ester synthase (EC 2.1.1.314). Genes: Dph5 (POEATR_R09361, A0A7K7QE89)
  2-[(3S)-amino-3-carboxypropyl]-L-histidyl-[translation elongation factor 2] + 4 S-adenosyl-L-methionine = diphthine methyl ester-[translation elongation factor 2] + 4 S-adenosyl-L-homocysteine + 3 H(+) [RHEA:42652]
Other members. Genes: Dph2 (POEATR_R03534, A0A7K7QDE9)
